nephronophthisis 9
Mus musculus, Rat Genome Database disease ontology annotations

A nephronophthisis that has material basis in homozygous mutation in the NEK8 gene on chromosome 17q11.

Identifier: DOID:0111120
Synonyms: NPHP9
Parent terms: is a nephronophthisis
Evidence codes: ISO sequence orthology

Genes annotated directly (1):
- Nek8 (NIMA (never in mitosis gene a)-related expressed kinase 8): ISO from OMIM; ISO from ClinVar PMID:16199547; ISO PMID:22899815
